Armc10
Organism: Rattus norvegicus (translated from human by orthology)
Identifier: B1WBW4
Protein name: Armadillo repeat-containing protein 10

Regulation collected from pathway and interaction resources:
1. Prkag2 acts on Armc10 [SIGNOR; PMID 30631047]
2. Signalling regulators without a cited paper, each acts on Armc10: Prkaa2 [PhosphoSite]
3. Phosphorylation at Ser43 by Prkag2 [PhosphoSite, SIGNOR; PMID 30631047]; Prkag1 [PhosphoSite, SIGNOR; PMID 30631047]; A6JVW1 [PhosphoSite, SIGNOR; PMID 30631047]; Prkaa1 [PhosphoSite, SIGNOR; PMID 30631047]; Prkab1 [PhosphoSite, SIGNOR; PMID 30631047]; A0A0G2JVK3 [PhosphoSite, SIGNOR; PMID 30631047]; Prkaa2 [PhosphoSite, SIGNOR; PMID 30631047]